Menaquinone biosynthesis in Acinetobacter piscicola

Class: Quinol/quinone metabolism. Proteins placed by automatic annotation (unreviewed entries).

Sub-pathway: menaquinol from 1,4-dihydroxy-2-naphthoate
Step 2 of 2: demethylmenaquinone methyltransferase (EC 2.1.1.163); 2-methoxy-6-polyprenyl-1,4-benzoquinol methylase (EC 2.1.1.201). Genes: ubiE (G0028_02140, A0A7S7AGE5)
  a 2-demethylmenaquinol + S-adenosyl-L-methionine = a menaquinol + S-adenosyl-L-homocysteine + H(+) [RHEA:42640]
  a 2-methoxy-6-(all-trans-polyprenyl)benzene-1,4-diol + S-adenosyl-L-methionine = a 5-methoxy-2-methyl-3-(all-trans-polyprenyl)benzene-1,4-diol + S-adenosyl-L-homocysteine + H(+) [RHEA:28286]
